L-valine degradation in Pseudomonas syringae pv. tomato str. DC3000

Class: Amino-acid degradation. Proteins placed by automatic annotation (unreviewed entries).

Member: 3-hydroxyisobutyrate dehydrogenase (EC 1.1.1.31). Genes: mmsB (PSPTO_0783, Q889G7)
  3-hydroxy-2-methylpropanoate + NAD(+) = 2-methyl-3-oxopropanoate + NADH + H(+) [RHEA:17681]
